MapMan bin: Protein homeostasis > autophagy > nucleation complexes > complex-I component ATG14
Species: Carpinus fangiana
Database: MapMan bin assignment (PLAZA 5.0)
Identifier: 19.3.2.5
Parent bin: Protein homeostasis > autophagy > nucleation complexes

Genes assigned to this bin (1):
- Cfa015941
